One subsystem of Path2Models BMID000000140961, a genome-scale metabolic model of Burkholderia multivorans (strain ATCC 17616 / 249): 4 reactions and 14 genes.
The model assigns no subsystems; reactions are grouped by the KEGG pathway of their KEGG reaction, so a group may be only a fragment of its pathway. Arrows are two-way because the pipeline did not curate directions.

1. dTDP-6-deoxy-L-talose:NADP+ 4-oxidoreductase, EC 1.1.1.133, 1.1.1.134
   H(+) + dTDP-4-dehydro-6-deoxy-L-mannose(2-) + NADPH <=> NADP(+) + dTDP-6-deoxy-beta-L-mannose  (intracellular)
   Genes: Bmul_2599 or Bmul_6045 or MetaCyc_GIYO_638_MONOMER or MetaCyc_GIYO_5478_MONOMER
   KEGG R02776, R02777

2. dTDP-4-dehydro-6-deoxy-D-glucose 3,5-epimerase, EC 5.1.3.13
   dTDP-4-dehydro-6-deoxy-L-mannose(2-) <=> dTDP-4-dehydro-6-deoxy-alpha-D-glucose  (intracellular)
   Genes: Bmul_2598 or MetaCyc_GIYO_639_MONOMER
   KEGG R06514

3. dTDPglucose 4,6-hydro-lyase, EC 4.2.1.46
   H2O + dTDP-4-dehydro-6-deoxy-alpha-D-glucose <=> dTDP-alpha-D-glucose  (intracellular)
   Genes: Bmul_2596 or Bmul_3769 or Bmul_5451 or MetaCyc_GIYO_4744_MONOMER or MetaCyc_GIYO_641_MONOMER or MetaCyc_GIYO_6041_MONOMER
   KEGG R06513

4. dTTP:alpha-D-glucose-1-phosphate thymidylyltransferase, EC 2.7.7.24, 2.7.7.33
   H(+) + diphosphate(3-) + dTDP-alpha-D-glucose <=> H(+) + dTTP(3-) + alpha-D-glucose 1-phosphate(2-)  (intracellular)
   Genes: Bmul_2597 or MetaCyc_GIYO_640_MONOMER
   KEGG R02328

Genes: Bmul_2599, Bmul_6045, MetaCyc_GIYO_638_MONOMER, MetaCyc_GIYO_5478_MONOMER, Bmul_2598, MetaCyc_GIYO_639_MONOMER, Bmul_2596, Bmul_3769, Bmul_5451, MetaCyc_GIYO_4744_MONOMER, MetaCyc_GIYO_641_MONOMER, MetaCyc_GIYO_6041_MONOMER, Bmul_2597, MetaCyc_GIYO_640_MONOMER

Subsystem: Polyketide sugar unit biosynthesis